Caffeine metabolism - Dendronephthya gigantea (soft corals)
KEGG pathway dgt00232
Organism: Dendronephthya gigantea (soft corals) (Eukaryotes > Animals > other Eumetazoa > Cnidarians)
Derived from the reference map by orthology, which does not show that the pathway is active here.
Class: Metabolism > Biosynthesis of other secondary metabolites

Reactions:
  1-Methylxanthine => 1-Methyluric acid. 1-Methylxanthine + H2O + Oxygen <=> 1-Methyluric acid + Hydrogen peroxide (R07942, EC 1.17.3.2). Catalysed by xanthine dehydrogenase/oxidase: 114519687, 114519708, 114523124, 114534119, 114534120, 114539283.
  1,7-Dimethylxanthine => 1,7-Dimethyluric acid. 1,7-Dimethylxanthine + Oxygen + H2O <=> 1,7-Dimethyluric acid + Hydrogen peroxide (R07977, EC 1.17.3.2). Catalysed by xanthine dehydrogenase/oxidase: 114519687, 114519708, 114523124, 114534119, 114534120, 114539283.
  Theobromine => 3,7-Dimethyluric acid. Theobromine + H2O + Oxygen <=> 3,7-Dimethyluric acid + Hydrogen peroxide (R07978, EC 1.17.3.2). Catalysed by xanthine dehydrogenase/oxidase: 114519687, 114519708, 114523124, 114534119, 114534120, 114539283.
  7-Methylxanthine => 7-Methyluric acid. 7-Methylxanthine + Oxygen + H2O <=> 7-Methyluric acid + Hydrogen peroxide (R07979, EC 1.17.3.2). Catalysed by xanthine dehydrogenase/oxidase: 114519687, 114519708, 114523124, 114534119, 114534120, 114539283.
